Organism: Polynucleobacter brandtiae. Proteins placed by automatic annotation (unreviewed entries).

Sub-pathway: protein N(6)-(lipoyl)lysine from octanoyl-[acyl-carrier-protein]
Step 1 of 2: lipoyl(octanoyl) transferase (EC 2.3.1.181). Genes: lipB (B0G85_1524, A0A2M8VQG4)
  octanoyl-[ACP] + L-lysyl-[protein] = N(6)-octanoyl-L-lysyl-[protein] + holo-[ACP] + H(+) [RHEA:17665]
Step 2 of 2: lipoyl synthase (EC 2.8.1.8). Genes: lipA (B0G85_1523, A0A2M8VQK3)
  [[Fe-S] cluster scaffold protein carrying a second [4Fe-4S](2+) cluster] + N(6)-octanoyl-L-lysyl-[protein] + 2 oxidized [2Fe-2S]-[ferredoxin] + 2 S-adenosyl-L-methionine + 4 H(+) = [[Fe-S] cluster scaffold protein] + N(6)-[(R)-dihydrolipoyl]-L-lysyl-[protein] + 4 Fe(3+) + 2 hydrogen sulfide + 2 5'-deoxyadenosine + 2 L-methionine + 2 reduced [2Fe-2S]-[ferredoxin] [RHEA:16585]

Pathway: protein lipoylation via endogenous pathway (protein modification) in Polynucleobacter brandtiae.
